Selenocompound metabolism - Flagellimonas marinaquae
KEGG pathway maqi00450
Organism: Flagellimonas marinaquae (Prokaryotes > Bacteria > Bacteroidota > Flagellimonas)
Projected from a reference pathway through KEGG orthologs, so not all of it need apply to this organism.
Class: Metabolism > Metabolism of other amino acids

[Reactions]
- L-Selenocysteine => L-Alanine + Hydrogen selenide. L-Selenocysteine + Reduced acceptor <=> Hydrogen selenide + L-Alanine + Acceptor (R03599, EC 4.4.1.16). Catalysed by cysteine desulfurase / selenocysteine lyase: LDL77_09505.
- Selenate => Adenylyl selenate. ATP + Selenate <=> Diphosphate + Adenylyl selenate (R04929, EC 2.7.7.4). Catalysed by sulfate adenylyltransferase subunit 1: LDL77_12410; sulfate adenylyltransferase subunit 2: cysD (LDL77_12405).
- Se-Methyl-L-selenocysteine => Methaneselenol. Se-Methyl-L-selenocysteine + H2O <=> Pyruvate + Ammonia + Methaneselenol (R09366, EC 4.4.1.1). Catalysed by cystathionine gamma-lyase: LDL77_07600.
- L-Selenocystathionine => Selenohomocysteine. L-Selenocystathionine + H2O <=> Selenohomocysteine + Ammonia + Pyruvate (R04941, EC 4.4.1.13). Catalysed by cysteine-S-conjugate beta-lyase: LDL77_17425.
- Selenohomocysteine => L-Selenomethionine. Selenohomocysteine + 5-Methyltetrahydropteroyltri-L-glutamate <=> L-Selenomethionine + Tetrahydropteroyltri-L-glutamate (R09365, EC 2.1.1.13, 2.1.1.14). Catalysed by 5-methyltetrahydrofolate--homocysteine methyltransferase: metH (LDL77_12445), LDL77_12440; 5-methyltetrahydropteroyltriglutamate--homocysteine methyltransferase: metE (LDL77_01060).
- L-Selenomethionine => Methaneselenol. L-Selenomethionine + H2O <=> Methaneselenol + Ammonia + 2-Oxobutanoate (R04770, EC 4.4.1.1, 4.4.1.11). Catalysed by cystathionine gamma-lyase: LDL77_07600; methionine-gamma-lyase: LDL77_18950.
- L-Selenomethionine => Selenomethionyl-tRNA(Met). ATP + L-Selenomethionine + tRNA(Met) <=> AMP + Diphosphate + Selenomethionyl-tRNA(Met) (R04773, EC 6.1.1.10). Catalysed by methionyl-tRNA synthetase: metG (LDL77_10525).
- Selenite => Hydrogen selenide. Hydrogen selenide + 3 NADP+ + 3 H2O <=> Selenite + 3 NADPH + 5 H+ (R03596, EC 1.8.1.9). Catalysed by thioredoxin reductase (NADPH): trxB (LDL77_00915), LDL77_06860, LDL77_12425.
- Methylselenic acid => Methaneselenol. 2 NADPH + 2 H+ + Methylselenic acid <=> 2 NADP+ + 2 H2O + Methaneselenol (R09372, EC 1.8.1.9). Catalysed by thioredoxin reductase (NADPH): trxB, LDL77_06860, LDL77_12425.
